# Vesicle trafficking > endocytic trafficking > ubiquitylated cargo adaptation

Organism: Lactuca sativa
Source: MapMan bin assignment (PLAZA 5.0)

Vesicle trafficking > endocytic trafficking > ubiquitylated cargo adaptation > ubiquitin adaptor protein (TOL) (8):
Lsat_1_v5_gn_1_49720, Lsat_1_v5_gn_1_77960, Lsat_1_v5_gn_1_9041, Lsat_1_v5_gn_5_33420, Lsat_1_v5_gn_8_118661, Lsat_1_v5_gn_9_38121, Lsat_1_v5_gn_9_47621, Lsat_1_v5_gn_9_8340

Vesicle trafficking > endocytic trafficking > ubiquitylated cargo adaptation > cargo deubiquitination (6):
- Lsat_1_v5_gn_1_44040
- Lsat_1_v5_gn_4_15461
- Lsat_1_v5_gn_4_5661
- Lsat_1_v5_gn_5_53700
- Lsat_1_v5_gn_8_144760
- Lsat_1_v5_gn_8_41561

Identifier: 22.4.3
Parent bin: Vesicle trafficking > endocytic trafficking
Child terms with annotated genes: Vesicle trafficking > endocytic trafficking > ubiquitylated cargo adaptation > ubiquitin adaptor protein (TOL) (8); Vesicle trafficking > endocytic trafficking > ubiquitylated cargo adaptation > cargo deubiquitination (6)
